A KEGG organism pathway
Organism: Bacillus aerophilus (Prokaryotes > Bacteria > Bacilli > Bacillus)
Genes are placed on KEGG's reference pathway by orthology. The organism may not use every step.

Reaction sequence 1 (genes listed for only part of it):
(1) Prephenate => 3-[(4R)-4-Hydroxycyclohexa-1,5-dien-1-yl]-2-oxopropanoate. Prephenate <=> 3-[(4R)-4-Hydroxycyclohexa-1,5-dien-1-yl]-2-oxopropanoate + CO2 (R10934, EC 4.1.1.100). Catalysed by prephenate decarboxylase: BAE_05965.
(2) 3-[(4R)-4-Hydroxycyclohexa-1,5-dien-1-yl]-2-oxopropanoate <=> 3-[(1E,4R)-4-Hydroxycyclohex-2-en-1-ylidene]-2-oxopropanoate (R11065, EC 5.3.3.19). Catalysed by 3-[(4R)-4-hydroxycyclohexa-1,5-dien-1-yl]-2-oxopropanoate isomerase: BAE_05970.
(3) 3-[(1E,4R)-4-Hydroxycyclohex-2-en-1-ylidene]-2-oxopropanoate => (3E)-3-[(1R,5R,6S)-5-Hydroxy-7-oxabicyclo[4.1.0]heptan-2-ylidene]-2-oxopropanoate. Reaction R11066. No gene is listed for this step.
(4) (3E)-3-[(1R,5R,6S)-5-Hydroxy-7-oxabicyclo[4.1.0]heptan-2-ylidene]-2-oxopropanoate => 3-[(1R,2S,5R,6S)-5-Hydroxy-7-oxabicyclo[4.1.0]heptan-2-yl]-2-oxopropanoate. (3E)-3-[(1R,5R,6S)-5-Hydroxy-7-oxabicyclo[4.1.0]heptan-2-ylidene]-2-oxopropanoate + NADH + H+ <=> 3-[(1R,2S,5R,6S)-5-Hydroxy-7-oxabicyclo[4.1.0]heptan-2-yl]-2-oxopropanoate + NAD+ (R11067). Catalysed by bacilysin biosynthesis oxidoreductase BacG: BAE_05990.
(5) 3-[(1R,2S,5R,6S)-5-Hydroxy-7-oxabicyclo[4.1.0]heptan-2-yl]-2-oxopropanoate => L-Dihydroanticapsin. 3-[(1R,2S,5R,6S)-5-Hydroxy-7-oxabicyclo[4.1.0]heptan-2-yl]-2-oxopropanoate + L-Phenylalanine <=> L-Dihydroanticapsin + Phenylpyruvate (R11068). Catalysed by bacilysin biosynthesis transaminase BacF: BAE_05985.
(6) L-Dihydroanticapsin => L-Anticapsin. L-Dihydroanticapsin + NAD+ <=> L-Anticapsin + NADH + H+ (R10917, EC 1.1.1.385). Catalysed by dihydroanticapsin dehydrogenase: BAE_05975.
(7) L-Anticapsin => Bacilysin. L-Anticapsin + L-Alanine + ATP <=> Bacilysin + Orthophosphate + ADP (R11064, EC 6.3.2.49). Catalysed by L-alanine-L-anticapsin ligase: BAE_05980.

Reaction sequence 2:
(1) D-Glucose 6-phosphate => 3-Dehydro-D-glucose 6-phosphate. D-Glucose 6-phosphate + NAD+ <=> 3-Dehydro-D-glucose 6-phosphate + NADH + H+ (R10519, EC 1.1.1.361). Catalysed by glucose-6-phosphate 3-dehydrogenase: BAE_09305.
(2) 3-Dehydro-D-glucose 6-phosphate => Kanosamine 6-phosphate. Kanosamine 6-phosphate + 2-Oxoglutarate <=> 3-Dehydro-D-glucose 6-phosphate + L-Glutamate (R10698, EC 2.6.1.104). Catalysed by 3-dehydro-glucose-6-phosphate---glutamate transaminase: BAE_09295.
(3) Kanosamine 6-phosphate => Kanosamine. Kanosamine 6-phosphate + H2O <=> Kanosamine + Orthophosphate (R10547, EC 3.1.3.92). Catalysed by kanosamine-6-phosphate phosphatase: BAE_09300.

Further reactions:
* Anthraniloyl-CoA => 2-Methylquinolin-4-ol. Anthraniloyl-CoA + 2 Malonyl-CoA <=> 2-Methylquinolin-4-ol + 3 CO2 + 3 CoA (R12049, EC 2.3.1.-). Catalysed by acyl carrier protein: acpP (BAE_15350).

Name of this pathway: Biosynthesis of various antibiotics - Bacillus aerophilus
KEGG pathway baer00998
Class: Metabolism > Biosynthesis of other secondary metabolites

Modules complete in this genome:
* Kanosamine biosynthesis, glucose-6P => kanosamine (M00877)
* Bacilysin biosynthesis, prephenate => bacilysin (M00787)
